Organism: Gudongella oleilytica W6, genome GCF_004101785.1 (Tissierellia); 7 of 16 orthologous groups of one pathway present.

- LeuB, Isocitrate dehydrogenase (COG0473; EC 1.1.1.42): EC328_RS02820 (WP_128425394.1, 358 aa)
- SdhA, Succinate dehydrogenase, flavoprotein subunit (COG1053; EC 1.3.5.1): EC328_RS09100 (WP_206363847.1, 645 aa)
- SdhB/FrdB, Succinate dehydrogenase, Fe-S protein subunit (COG0479; EC 1.3.5.1): EC328_RS10290 (WP_206363858.1, 644 aa)
- TtdA, Fumarate hydratase class I, N-terminal domain (COG1951; EC 4.2.1.2): EC328_RS07200 (WP_128426144.1, 281 aa)
- FumA, Fumarate hydratase class I, C-terminal domain (COG1838; EC 4.2.1.2): EC328_RS07195 (WP_128426143.1, 182 aa)
- Mdh, Malate dehydrogenase (COG0039; EC 1.1.1.37): EC328_RS07365 (WP_240671462.1, 401 aa), EC328_RS07630 (WP_164906066.1, 321 aa)
- AllD, Malate dehydrogenase (COG2055; EC 1.1.1.37): EC328_RS07185 (WP_128426141.1, 348 aa), EC328_RS10625 (WP_276318562.1, 247 aa)
Not found in this genome: GltA (COG0372), AcnA (COG1048), AcnB (COG1049), Icd (COG0538), IcdM (COG2838), SucA (COG0567), SucD (COG0074), SucC (COG0045), FumC (COG0114)

Pathway or system: TCA cycle.
